Organism: Corynebacterium alimapuense. Proteins placed by automatic annotation (unreviewed entries).

Sub-pathway: iminoaspartate from L-aspartate (oxidase route)
Step 1 of 1: L-aspartate oxidase (EC 1.4.3.16). Genes: nadB (C5L39_05970, A0A3M8K9C7)
  L-aspartate + O2 = iminosuccinate + H2O2 [RHEA:25876]

Sub-pathway: nicotinate D-ribonucleotide from nicotinate
Step 1 of 1: nicotinate phosphoribosyltransferase (EC 6.3.4.21). Genes: C5L39_05045 (A0A3M8K964)
  5-phospho-alpha-D-ribose 1-diphosphate + nicotinate + ATP + H2O = nicotinate beta-D-ribonucleotide + ADP + phosphate + diphosphate [RHEA:36163]

Sub-pathway: quinolinate from iminoaspartate
Step 1 of 1: quinolinate synthase (EC 2.5.1.72). Genes: nadA (C5L39_08640, A0A3M8K7U5)
  iminosuccinate + dihydroxyacetone phosphate = quinolinate + phosphate + 2 H2O + H(+) [RHEA:25888]

Sub-pathway: nicotinate D-ribonucleotide from quinolinate
Step 1 of 1: nicotinate-nucleotide diphosphorylase (carboxylating) (EC 2.4.2.19). Genes: C5L39_03620 (A0A3M8KB43)
  nicotinate beta-D-ribonucleotide + CO2 + diphosphate = quinolinate + 5-phospho-alpha-D-ribose 1-diphosphate + 2 H(+) [RHEA:12733]

Sub-pathway: deamido-NAD(+) from nicotinate D-ribonucleotide
Step 1 of 1: nicotinate-nucleotide adenylyltransferase (EC 2.7.7.18). Genes: nadD (C5L39_04625, A0A3M8K9R8)
  nicotinate beta-D-ribonucleotide + ATP + H(+) = deamido-NAD(+) + diphosphate [RHEA:22860]

Sub-pathway: NAD(+) from deamido-NAD(+) (ammonia route)
Step 1 of 1: NAD(+) synthase (EC 6.3.1.5). Genes: nadE (C5L39_05100, A0A3M8K974)
  deamido-NAD(+) + NH4(+) + ATP = AMP + diphosphate + NAD(+) + H(+) [RHEA:21188]

Pathway: NAD(+) biosynthesis (cofactor biosynthesis) in Corynebacterium alimapuense.
